A KEGG organism pathway
Organism: Alcanivorax borkumensis (Prokaryotes > Bacteria > other Gammaproteobacteria > Alcanivorax)
Derived from the reference map by orthology, which does not show that the pathway is active here.

Genes:
  ddlB (ABO_0600): D-alanine-D-alanine ligase B [K01921; EC 6.3.2.4]
  dadX (ABO_2186): alanine racemase, catabolic [K01775; EC 5.1.1.1]
  murF (ABO_0594): UDP-N-acetylmuramoyl-tripeptide--D-alanyl-D-alan ine ligase [K01929; EC 6.3.2.10]
  murX_mraY (ABO_0595): Phospho-N-acetylmuramoyl-pentapeptide-transferas e [K01000; EC 2.7.8.13]
  murG (ABO_0598): UDP-N-acetylglucosamine--N-acetylmuramyl-(pentap eptide)pyrophosphoryl-undecaprenol N-acetylglucosamine transferase [K02563; EC 2.4.1.227]

This pathway is Vancomycin resistance - Alcanivorax borkumensis.
KEGG pathway abo01502
Class: Human Diseases > Drug resistance: antimicrobial

Vancomycin (VCM) is a glycopeptide antibiotic agent that inhibits the synthesis of peptidolgycan in the production of bacterial cell walls. It is active in most Gram-positive bacteria and acts by binding to the D-Ala-D-Ala C-terminus of pentapeptide, thus blocking the addition of subunits to the peptidoglycan backbone. The resistance to VCM was first described among enterococci in the late 1980s in Europe. Subsequently, vancomycin-resistant enteococci (VRE) have been observed in many countries. The genes encoding resistance are carried on plasmids that can tranfer themselves from cell to cell and on tranponsons that can jump from plamids to the chromosome. Up to now, at least six resistance operon types are characterized, namely VanA, VanB, VanC, VanD, VanE and VanG. The VanA and VanB operons are detected on plasmids or in the chromosome, whereas the rest are found in the chromosome. In addition, Streptomyces, which is non-pathogenic, non-glycopeptide-producing actinomycete, also shows high-level resistance to VCM. In Streptomyces, novel genes (vanK and vanJ) are characterized with no counterparts found in the resistance clusters of pathogenic bacteria. The expression of vancomycin resistance pathway is induced by the VanS-VanR two component system, and D-Ala-D-Lac or D-Ala-D-Ser dipsipeptides are formed in place of D-Ala-D-Ala dipeptide. Thus, VCM cannot bind to pentadepsipeptide[D-Lac] or pentadepsipeptide[D-Ser]. The D-Ala-D-Lac variation shows high levels of resistance to VCM, especially in VanA type, wheras the D-Ala-D-Ser variation shows low levels of resistance. The modified pepidoglycan can interact with cross-linking enzymes (PBPs), thus cell wall is successfully formed.

Related pathways:
  Peptidoglycan biosynthesis
